L-arginine biosynthesis in Rotaria sordida

Class: Amino-acid biosynthesis. Proteins placed by automatic annotation (unreviewed entries).

Other members. Genes: JXQ802_LOCUS13018 (A0A814EYR8), JXQ802_LOCUS34729 (A0A815KX38), JXQ802_LOCUS47117 (A0A815ZZD0), JXQ802_LOCUS47120 (A0A816A0F8), JXQ802_LOCUS13161 (A0A819LLC7)
